Path2Models BMID000000141476: Tyrosine metabolism
Organism: cyanobacterium UCYN-A
6 reactions and 2 genes.
The model assigns no subsystems; reactions are grouped by the KEGG pathway of their KEGG reaction, so a group may be only a fragment of its pathway. Arrows are two-way because the pipeline did not curate directions.

1. L-tyrosine:2-oxoglutarate aminotransferase, EC 2.6.1.1, 2.6.1.5, 2.6.1.57, 2.6.1.9
   2-oxoglutarate + L-tyrosine zwitterion ⇌ 3-(4-hydroxyphenyl)pyruvate + L-glutamate  (intracellular)
   Genes: UCYN_01480

2. L-Tyrosine:oxygen oxidoreductase (deaminating), EC 1.4.3.2
   H(+) + H2O + dioxygen + L-tyrosine zwitterion ⇌ H(+) + NH4(+) + 3-(4-hydroxyphenyl)pyruvate + hydrogen peroxide  (intracellular)
   Genes: UCYN_01480

3. L-tyrosine:pyruvate aminotransferase, EC 2.6.1.58
   pyruvate + L-tyrosine zwitterion ⇌ 3-(4-hydroxyphenyl)pyruvate + L-alanine zwitterion  (intracellular)
   Genes: UCYN_01480

4. 3-Methoxy-4-hydroxyphenylglycolaldehyde:NAD+ oxidoreductase, EC 1.2.1.3, 1.2.1.5
   2 H(+) + NADH(2-) + vanillylmandelate ⇌ 3-methoxy-4-hydroxyphenylglycolaldehyde + H2O + NAD(+)  (intracellular)
   Genes: MetaCyc_GI71_1060_MONOMER

5. 3,4-Dihydroxyphenylacetaldehyde:NAD+ oxidoreductase, EC 1.2.1.29, 1.2.1.3, 1.2.1.5
   2 H(+) + NADH(2-) + (3,4-dihydroxyphenyl)acetate ⇌ 3,4-dihydroxyphenylacetaldehyde + H2O + NAD(+)  (intracellular)
   Genes: MetaCyc_GI71_1060_MONOMER

6. 3,4-Dihydroxymandelaldehyde:NAD+ oxidoreductase, EC 1.2.1.3, 1.2.1.5
   H(+) + H(+) + NADH(2-) + 3,4-dihydroxymandelate ⇌ 3,4-dihydroxymandelaldehyde + H2O + NAD(+)  (intracellular)
   Genes: MetaCyc_GI71_1060_MONOMER

Genes: UCYN_01480, MetaCyc_GI71_1060_MONOMER